One subsystem of Gut microbiome atlas model msp_0254, a genome-scale metabolic model of unclassified Lachnoclostridium (metagenomic species pangenome msp_0254): 5 reactions.
The model file names no subsystems; reactions are grouped by the subsystem or pathway that their identifiers have in BiGG, VMH, KEGG or MetaCyc, so a group may be only a fragment of its pathway.

1. 4-Hydroxy-4-carboxymethyl-2-oxoglutarate pyruvate-lyase, EC 4.1.3.17
   4-Carboxy-4-hydroxy-2-oxoadipate -> Pyruvate + Oxaloacetate  (cytosol)

2. 4-Hydroxy-4-methyl-2-oxoglutarate pyruvate-lyase, EC 4.1.3.17
   2 Pyruvate -> Parapyruvate  (cytosol)

3. 4-Carboxymuconolactone carboxy-lyase, EC 4.1.1.44
   H+ + 4-Carboxymuconolactone <-> CO2 + 3-oxoadipate-enol-lactone  (cytosol)

4. 4-Carboxymethylbut-3-en-4-olide enol-lactonohydrolase, EC 3.1.1.24
   H2O + 3-oxoadipate-enol-lactone -> H+ + 3-Oxoadipate  (cytosol)

5. rxn03864, EC 1.1.1.-
   NADH + H+ + 2-Oxocyclohexane-1-carbonyl-CoA -> NAD + 2-Hydroxycyclohexane-1-carboxyl-CoA  (cytosol)

Subsystem: Benzoate degradation